Organism: Xenopus tropicalis

Inferred computationally, by protein orthology, from the curated human pathway; names of forms and residue numbers follow that pathway's proteins.

Steps in order:

Step 1: Active IRS recruits PI3K to the plasma membrane and activates it
Reaction: PI3K [cytosol] + Activated TrkA receptor:Phospho-IRS1/2 [plasma membrane] => Activated TrkA receptor:Phospho-IRS1/2:PI3K(p85:p110) [plasma membrane]
Where:
  PI3K = complex of PI3K-catalytic subunit, PI3K-regulatory subunit
  PI3K-catalytic subunit = any of PIK3CA, PIK3CB
  PI3K-regulatory subunit = any of PIK3R1, PIK3R2
  Activated TrkA receptor:Phospho-IRS1/2 = complex of mature beta-NGF homodimer, 2 p-5Y-NTRK1 (ntrk1), p-Y-IRS1,p-Y-IRS2
  mature beta-NGF homodimer = complex of 2 NGF
  p-5Y-NTRK1 (ntrk1): with O4'-phospho-L-tyrosine at 496, O4'-phospho-L-tyrosine at 676, O4'-phospho-L-tyrosine at 680, O4'-phospho-L-tyrosine at 681, O4'-phospho-L-tyrosine at 791
  p-Y-IRS1,p-Y-IRS2 = any of p-Y-IRS1, p-Y-IRS2
  p-Y-IRS1: with O4'-phospho-L-tyrosine
  p-Y-IRS2: with O4'-phospho-L-tyrosine
  Activated TrkA receptor:Phospho-IRS1/2:PI3K(p85:p110) = complex of PI3K, Activated TrkA receptor:Phospho-IRS1/2
PMID: 11147812
Next: step 2
Leads on, in another pathway, to: PI3K phosphorylates PIP2 to PIP3

Step 2: PI3K produces PIP3 and other phosphatidyl inositides
Reaction: ATP [cytosol] + PIP2 [plasma membrane] => ADP [cytosol] + PIP3 [plasma membrane]
Enzyme or catalyst: Activated TrkA receptor:Phospho-IRS1/2:PI3K(p85:p110) [plasma membrane], 1-phosphatidylinositol-4,5-bisphosphate 3-kinase activity (active unit: PI3K) (EC 2.7.1.153)
Where:
  PIP2 = 1-phosphatidyl-1D-myo-inositol 4,5-bisphosphate(5-)
  PIP3 = 1-phosphatidyl-1D-myo-inositol 3,4,5-trisphosphate(7-)
PMID: 11147812
Next: step 3
Leads on, in another pathway, to: PI3K/AKT Signaling; PTEN dephosphorylates PIP3; PIP3 recruits PDPK1 to the membrane

Step 3: PIP3 binds to RhoA and activates it
Reaction: RHOA + PIP3 => PIP3:RhoA
Compartment: plasma membrane
Where:
  PIP3:RhoA = complex of RHOA, PIP3
PMID: 17245604, 7954816, 23669310
Follows, from another pathway: G beta:gamma activated PI3Kgamma converts PIP2 to PIP3

Genes (9): A0A803JX40, irs1, ngf, ntrk1, pik3ca, pik3cb, pik3r1, pik3r2, rhoa

Pathway: PI3K/AKT activation
Reactome R-XTR-198203; GO: phosphatidylinositol 3-kinase/protein kinase B signal transduction (GO:0043491)

Part of: Signaling by NTRK1 (TRKA)

PMID: 10579926, 12123609